L-kynurenine degradation in Streptomyces tsukubensis

Class: Amino-acid degradation. Proteins placed by automatic annotation (unreviewed entries).

Sub-pathway: L-alanine and anthranilate from L-kynurenine
Step 1 of 1: kynureninase (EC 3.7.1.3). Genes: kynU (B1H18_24005, A0A1V4A442)
  L-kynurenine + H2O = anthranilate + L-alanine + H(+) [RHEA:16813]
  3-hydroxy-L-kynurenine + H2O = 3-hydroxyanthranilate + L-alanine + H(+) [RHEA:25143]
